Organism: Leptosomus discolor. Proteins placed by automatic annotation (unreviewed entries).

Sub-pathway: pyridoxal 5'-phosphate from pyridoxal
Step 1 of 1: pyridoxal kinase (EC 2.7.1.35). Genes: N330_13757 (A0A091PZD8)
  pyridoxal + ATP = pyridoxal 5'-phosphate + ADP + H(+) [RHEA:10224]
  pyridoxamine + ATP = pyridoxamine 5'-phosphate + ADP + H(+) [RHEA:25104]
  pyridoxine + ATP = pyridoxine 5'-phosphate + ADP + H(+) [RHEA:25108]

Pathway: pyridoxal 5'-phosphate salvage (cofactor metabolism) in Leptosomus discolor.
